A KEGG organism pathway
Organism: Plutella xylostella (diamondback moth) (Eukaryotes > Animals > Insects > Lepidoptera)
The steps and any description are KEGG's general ones. This genome's genes are matched to them by orthology.

[Reaction sequence 1]
Step 1: GTP => Formamidopyrimidine nucleoside triphosphate. GTP + H2O <=> Formamidopyrimidine nucleoside triphosphate (R00428, EC 3.5.4.16). Catalysed by GTP cyclohydrolase IA: Pu (105390169).
Step 2: Formamidopyrimidine nucleoside triphosphate => 2,5-Diaminopyrimidine nucleoside triphosphate. Formamidopyrimidine nucleoside triphosphate + H2O <=> 2,5-Diaminopyrimidine nucleoside triphosphate + Formate (R05046, EC 3.5.4.16). Catalysed by GTP cyclohydrolase IA: Pu.
Step 3: 2,5-Diaminopyrimidine nucleoside triphosphate <=> 2,5-Diamino-6-(5'-triphosphoryl-3',4'-trihydroxy-2'-oxopentyl)-amino-4-oxopyrimidine (R05048, EC 3.5.4.16). Catalysed by GTP cyclohydrolase IA: Pu.
Step 4: 2,5-Diamino-6-(5'-triphosphoryl-3',4'-trihydroxy-2'-oxopentyl)-amino-4-oxopyrimidine => 7,8-Dihydroneopterin 3'-triphosphate. 7,8-Dihydroneopterin 3'-triphosphate + H2O <=> 2,5-Diamino-6-(5'-triphosphoryl-3',4'-trihydroxy-2'-oxopentyl)-amino-4-oxopyrimidine (R04639, EC 3.5.4.16). Catalysed by GTP cyclohydrolase IA: Pu.
Step 5: 7,8-Dihydroneopterin 3'-triphosphate => 6-Pyruvoyltetrahydropterin. 7,8-Dihydroneopterin 3'-triphosphate <=> 6-Pyruvoyltetrahydropterin + Triphosphate (R04286, EC 4.2.3.12). Catalysed by 6-pyruvoyltetrahydropterin/6-carboxytetrahydropterin synthase: purple (105397002).
Step 6: 6-Pyruvoyltetrahydropterin => Tetrahydrobiopterin. Tetrahydrobiopterin + 2 NADP+ <=> 6-Pyruvoyltetrahydropterin + 2 NADPH + 2 H+ (R08208, EC 1.1.1.153). Catalysed by sepiapterin reductase: Sptr (125488533).

[Reaction sequence 2 (genes listed for only part of it)]
Step 1: GTP => Formamidopyrimidine nucleoside triphosphate. Reaction R00428 (Pu), as in step 1 of reaction sequence 1.
Step 2: Formamidopyrimidine nucleoside triphosphate => 2,5-Diaminopyrimidine nucleoside triphosphate. Reaction R05046 (Pu), as in step 2 of reaction sequence 1.
Step 3: 2,5-Diaminopyrimidine nucleoside triphosphate => 2,5-Diamino-6-(5'-triphosphoryl-3',4'-trihydroxy-2'-oxopentyl)-amino-4-oxopyrimidine. Reaction R05048 (Pu), as in step 3 of reaction sequence 1.
Step 4: 2,5-Diamino-6-(5'-triphosphoryl-3',4'-trihydroxy-2'-oxopentyl)-amino-4-oxopyrimidine => 7,8-Dihydroneopterin 3'-triphosphate. Reaction R04639 (Pu), as in step 4 of reaction sequence 1.
Step 5: 7,8-Dihydroneopterin 3'-triphosphate => Dihydroneopterin phosphate. Reaction R04638. No gene is listed for this step.
Step 6: Dihydroneopterin phosphate => 7,8-Dihydroneopterin. Reaction R04621. No gene is listed for this step.
Alternative to steps 5-6: 7,8-Dihydroneopterin 3'-triphosphate => 7,8-Dihydroneopterin. 7,8-Dihydroneopterin 3'-triphosphate + 3 H2O <=> 7,8-Dihydroneopterin + 3 Orthophosphate (R04620, EC 3.1.3.1). Catalysed by alkaline phosphatase: 105398431, 105389327.
Step 7: 7,8-Dihydroneopterin => 6-(Hydroxymethyl)-7,8-dihydropterin. Reaction R03504. No gene is listed for this step.
Step 8: 6-(Hydroxymethyl)-7,8-dihydropterin => 6-Hydroxymethyl-7,8-dihydropterin diphosphate. Reaction R03503. No gene is listed for this step.
Step 9: From the product of step 7: 6-(Hydroxymethyl)-7,8-dihydropterin => Dihydropteroate. Reaction R03066. No gene is listed for this step.
Step 10: From the product of step 8: 6-Hydroxymethyl-7,8-dihydropterin diphosphate => Dihydropteroate. Reaction R03067. No gene is listed for this step.
Step 11: Dihydropteroate => Dihydrofolate. ATP + Dihydropteroate + L-Glutamate <=> ADP + Orthophosphate + Dihydrofolate (R02237, EC 6.3.2.17). Catalysed by folylpolyglutamate synthase: 105398639.
Step 12: Dihydrofolate <=> Tetrahydrofolate. Tetrahydrofolate + NAD+ <=> Dihydrofolate + NADH + H+ (R00936, EC 1.5.1.3). Catalysed by dihydrofolate reductase: Dhfr (105381301). Alternatively: Tetrahydrofolate + NADP+ <=> Dihydrofolate + NADPH + H+ (R00939, EC 1.5.1.3). Catalysed by dihydrofolate reductase: Dhfr.

[Reaction sequence 3 (genes listed for only part of it)]
Step 1: GTP => (8S)-3',8-Cyclo-7,8-dihydroguanosine 5'-triphosphate. Reaction R09394. No gene is listed for this step.
Step 2: (8S)-3',8-Cyclo-7,8-dihydroguanosine 5'-triphosphate => Precursor Z. Reaction R11372. No gene is listed for this step.
Step 3: Precursor Z => Molybdopterin. Precursor Z + 2 Thiocarboxy-[sulfur-carrier protein] <=> Molybdopterin + 2 Sulfur-carrier protein (R09395, EC 2.8.1.12). Catalysed by molybdopterin synthase catalytic subunit: Mocs2B (105387361).
Step 4: Molybdopterin => Adenylated molybdopterin. ATP + Molybdopterin <=> Diphosphate + Adenylated molybdopterin (R09726, EC 2.7.7.75). Catalysed by gephyrin: cin (105384005).
Step 5: Adenylated molybdopterin => Molybdoenzyme molybdenum cofactor. Adenylated molybdopterin + Molybdate <=> Molybdoenzyme molybdenum cofactor + AMP + H2O (R09735, EC 2.10.1.1). Catalysed by gephyrin: cin.

[Further reactions]
7,8-Dihydroneopterin 3'-triphosphate => 6-Carboxy-5,6,7,8-tetrahydropterin. 7,8-Dihydroneopterin 3'-triphosphate + H2O <=> 6-Carboxy-5,6,7,8-tetrahydropterin + Acetaldehyde + Triphosphate (R09959, EC 4.1.2.50). Catalysed by 6-pyruvoyltetrahydropterin/6-carboxytetrahydropterin synthase: purple.
Dihydrofolate <=> Folate. Dihydrofolate + NAD+ <=> Folate + NADH + H+ (R02235, EC 1.5.1.3). Catalysed by dihydrofolate reductase: Dhfr.
Folate => Tetrahydrofolate. Tetrahydrofolate + 2 NAD+ <=> Folate + 2 NADH + 2 H+ (R00937, EC 1.5.1.3). Catalysed by dihydrofolate reductase: Dhfr.
Tetrahydrofolate <=> THF-L-glutamate. ATP + Tetrahydrofolate + L-Glutamate <=> ADP + Orthophosphate + THF-L-glutamate (R00942, EC 6.3.2.17). Catalysed by folylpolyglutamate synthase: 105398639.
Folate => Tetrahydrofolate. Tetrahydrofolate + 2 NADP+ <=> Folate + 2 NADPH + 2 H+ (R00940, EC 1.5.1.3). Catalysed by dihydrofolate reductase: Dhfr.
Dihydrofolate <=> Folate. Dihydrofolate + NADP+ <=> Folate + NADPH + H+ (R02236, EC 1.5.1.3). Catalysed by dihydrofolate reductase: Dhfr.
6-Pyruvoyltetrahydropterin => Pyrimidodiazepine. Pyrimidodiazepine + Glutathione disulfide + H2O <=> 6-Pyruvoyltetrahydropterin + 2 Glutathione (R03984, EC 1.5.4.1). Catalysed by pyrimidodiazepine synthase: 105393991, 105393992, GSTo3 (105393538), GSTo2 (105391501), 125488545.
6-Pyruvoyltetrahydropterin => 6-Lactoyl-5,6,7,8-tetrahydropterin. 6-Lactoyl-5,6,7,8-tetrahydropterin + NADP+ <=> 6-Pyruvoyltetrahydropterin + NADPH + H+ (R04285, EC 1.1.1.184). Catalysed by carbonyl reductase 1: 105381161, 105384073, 105384527, 105382918, 105382647, 125490090.
6-Lactoyl-5,6,7,8-tetrahydropterin => Tetrahydrobiopterin. Tetrahydrobiopterin + NADP+ <=> 6-Lactoyl-5,6,7,8-tetrahydropterin + NADPH + H+ (R01813, EC 1.1.1.153). Catalysed by sepiapterin reductase: Sptr.
Tetrahydrobiopterin => 4a-Hydroxytetrahydrobiopterin. L-Phenylalanine + Tetrahydrobiopterin + Oxygen <=> L-Tyrosine + 4a-Hydroxytetrahydrobiopterin (R07211, EC 1.14.16.1). Catalysed by phenylalanine-4-hydroxylase: PAH (105388781).
4a-Hydroxytetrahydrobiopterin => Dihydrobiopterin. 4a-Hydroxytetrahydrobiopterin <=> Dihydrobiopterin + H2O (R04734, EC 4.2.1.96). Catalysed by 4a-hydroxytetrahydrobiopterin dehydratase: Pcd (105398349).
Dihydrobiopterin <=> Tetrahydrobiopterin. Dihydrobiopterin + NADH + H+ <=> Tetrahydrobiopterin + NAD+ (R01793, EC 1.5.1.34). Catalysed by dihydropteridine reductase: Dhpr (105383939).
Tetrahydrobiopterin => 4a-Hydroxytetrahydrobiopterin. L-Tyrosine + Tetrahydrobiopterin + Oxygen <=> 3,4-Dihydroxy-L-phenylalanine + 4a-Hydroxytetrahydrobiopterin (R07212, EC 1.14.16.2). Catalysed by tyrosine 3-monooxygenase: ple (105380496).
Dihydrobiopterin <=> Tetrahydrobiopterin. Dihydrobiopterin + NADPH + H+ <=> Tetrahydrobiopterin + NADP+ (R01794, EC 1.5.1.34). Catalysed by dihydropteridine reductase: Dhpr.
7,8-Dihydrobiopterin => Tetrahydrobiopterin. Tetrahydrobiopterin + NADP+ <=> 7,8-Dihydrobiopterin + NADPH + H+ (R11765, EC 1.5.1.3). Catalysed by dihydrofolate reductase: Dhfr.
Sepiapterin => 7,8-Dihydrobiopterin. 7,8-Dihydrobiopterin + NADP+ <=> Sepiapterin + NADPH + H+ (R02975, EC 1.1.1.153, 1.1.1.184). Catalysed by sepiapterin reductase: Sptr; carbonyl reductase 1: 105381161, 105384073, 105384527, 105382918, 105382647, 125490090.
6-Pyruvoyltetrahydropterin => 6-(1'-Hydroxy-2'-oxopropyl)-tetrahydropterin. 6-(1'-Hydroxy-2'-oxopropyl)-tetrahydropterin + NADP+ <=> 6-Pyruvoyltetrahydropterin + NADPH + H+ (R11763, EC 1.1.1.153). Catalysed by sepiapterin reductase: Sptr.
THF-polyglutamate <=> THF-polyglutamate. ATP + THF-polyglutamate(n) + L-Glutamate <=> ADP + Orthophosphate + THF-polyglutamate(n+1) (R04241, EC 6.3.2.17). Catalysed by folylpolyglutamate synthase: 105398639.

This pathway is Folate biosynthesis - Plutella xylostella (diamondback moth).
KEGG pathway pxy00790
Class: Metabolism > Metabolism of cofactors and vitamins

[Modules complete in this genome]
Tetrahydrobiopterin biosynthesis, GTP => BH4 (M00842)
